A KEGG organism pathway
Organism: Thermoplasma volcanium (Prokaryotes > Archaea > Thermoplasmatota > Thermoplasma)
Genes are placed on KEGG's reference pathway by orthology. The organism may not use every step.

Reactions:
Taurine => 5-L-Glutamyl-taurine. (5-L-Glutamyl)-peptide + Taurine <=> Peptide + 5-L-Glutamyl-taurine (R01687, EC 2.3.2.2). Catalysed by gamma-glutamyltranspeptidase / glutathione hydrolase: TVG0939251.
L-Alanine <=> Pyruvate. L-Alanine + NAD+ + H2O <=> Pyruvate + Ammonia + NADH + H+ (R00396, EC 1.4.1.1). Catalysed by alanine dehydrogenase: TVG0859714.

The pathway described above: Taurine and hypotaurine metabolism - Thermoplasma volcanium
KEGG pathway tvo00430
Class: Metabolism > Metabolism of other amino acids
